Tetracycline biosynthesis - Streptomyces globosus
KEGG pathway sgz00253
Organism: Streptomyces globosus (Prokaryotes > Bacteria > Actinomycetota > Streptomyces)
Projected from a reference pathway through KEGG orthologs, so not all of it need apply to this organism.
Class: Metabolism > Metabolism of terpenoids and polyketides

[Reactions]
4-Hydroxy-6-methylpretetramide => 4-Keto-anhydrotetracycline. 4-Hydroxy-6-methylpretetramide + NADPH + Oxygen + H+ <=> 4-Keto-anhydrotetracycline + NADP+ + H2O (R05462, EC 1.14.13.233). Catalysed by 6-methylpretetramide 4-monooxygenase / 4-hydroxy-6-methylpretetramide 12a-monooxygenase: C0216_31875.
6-Methylpretetramide => 4-Keto-anhydrotetracycline. 6-Methylpretetramide + 2 NADPH + 2 H+ + 2 Oxygen <=> 4-Keto-anhydrotetracycline + 2 NADP+ + 2 H2O (R09190, EC 1.14.13.232, 1.14.13.233). Catalysed by 6-methylpretetramide 4-monooxygenase / 4-hydroxy-6-methylpretetramide 12a-monooxygenase: C0216_31875.
Malonyl-CoA + Malonamoyl-[acyl-carrier protein] => 18-Carbamoyl-3,5,7,9,11,13,15,17-octaoxooctadecanoyl-[acp]. Malonamoyl-[acyl-carrier protein] + 8 Malonyl-CoA <=> 18-Carbamoyl-3,5,7,9,11,13,15,17-octaoxooctadecanoyl-[acp] + 8 CO2 + 8 CoA (R11516, EC 2.3.1.260). Catalysed by minimal PKS ketosynthase (KS/KS alpha): C0216_31850; minimal PKS chain-length factor (CLF/KS beta): C0216_31855; minimal PKS acyl carrier protein: C0216_31860.
18-Carbamoyl-3,5,7,9,11,13,15,17-octaoxooctadecanoyl-[acp] => C-9 Reduced nonaketamide. 18-Carbamoyl-3,5,7,9,11,13,15,17-octaoxooctadecanoyl-[acp] + NADPH + H+ <=> C-9 Reduced nonaketamide + NADP+ (R06642, EC 1.1.1.-). Catalysed by ketoreductase: C0216_31880.

[Modules complete in this genome]
Type II polyketide backbone biosynthesis, acyl-CoA + malonyl-CoA => polyketide (M00778)
